Clusters of the STRING functional association network
Organism: Helianthus annuus

Mixed, incl. KH domain, and Ribosomal protein S18, conserved site: A0A251SUQ0, A0A251U5B8, A0A251UK93, A0A251URQ1, RR18
Mixed, incl. Putative lipopolysaccharide-modifying enzyme., and Aluminum-activated malate transporter: A0A251RVG9, A0A251RZ54, AtALMT9, A0A251TXQ3, A0A251U6P7, A0A251ULG9, A0A251USD8, A0A251V2R6, A0A251V9M7, A0A251V9T5, A0A251VFQ5
Fusaric acid resistance protein family, and Putative lipopolysaccharide-modifying enzyme.: A0A251RZ54, AtALMT9, A0A251TXQ3, A0A251V9M7, A0A251V9T5
Mixed, incl. Aluminium activated malate transporter, and Fusaric acid resistance protein-like: A0A251RVG9, A0A251ULG9, A0A251USD8, A0A251V2R6, A0A251VFQ5
Mostly uncharacterized, incl. High-affinity nitrate transporter, and Fusaric acid resistance protein-like: A0A251RL87, A0A251RR88, PR2, MYB43, ATFRO7, A0A251SGZ2, ITN1, TET3, A0A251SVJ3, A0A251T4Z8, A0A251T5S0, AVP1, TPS11, A0A251TZG7, A0A251TZH4, A0A251UF64, A0A251UHW0, ATTDT, PRXR1, CAX1, A0A251UMW0, A0A251USA3, A0A251USJ3, A0A251UTC8, A0A251V1Z7, A0A251V6X9, ATMRP3, A0A251VDW9, A0A251VF66, LOX2, A0A251VNA9, NEC3, LTP3
Mixed, incl. High-affinity nitrate transporter, and Fusaric acid resistance protein-like: A0A251RL87, A0A251RR88, MYB43, A0A251SGZ2, A0A251SVJ3, A0A251T4Z8, A0A251T5S0, TPS11, A0A251TZG7, A0A251TZH4, A0A251UF64, A0A251UHW0, A0A251USA3, A0A251USJ3, A0A251UTC8, A0A251V1Z7, A0A251V6X9
Mixed, incl. High-affinity nitrate transporter, and Flowering-promoting factor 1: A0A251RL87, MYB43, A0A251T4Z8, A0A251TZG7, A0A251TZH4, A0A251UHW0, A0A251V1Z7, A0A251V6X9
Mixed, incl. Protein of unknown function DUF3754, and Domain of unknown function DUF630: A0A251RR88, A0A251SGZ2, A0A251SVJ3, A0A251T5S0, A0A251UF64, A0A251USJ3, A0A251UTC8
Mostly uncharacterized, incl. Tetraspanin, conserved site, and Calcium/proton exchanger CAX-like: PR2, ATFRO7, ITN1, TET3, AVP1, ATTDT, PRXR1, CAX1, A0A251UMW0, ATMRP3, A0A251VDW9, A0A251VF66, LOX2, A0A251VNA9, NEC3, LTP3
Mixed, incl. Tetraspanin, conserved site, and Ferric reductase NAD binding domain: ATFRO7, ITN1, TET3, PRXR1, NEC3, LTP3
Mixed, incl. Venom allergen 5-like, and Linoleate 13S-lipoxygenase activity: PR2, A0A251UMW0, A0A251VDW9, A0A251VF66, LOX2
T-complex protein 11, and Regulation of exocyst localization: A0A251RX14, A0A251RZ13, TOR1, A0A251TJR3, FPP
Mostly uncharacterized, incl. Blue (type 1) copper protein, binding site, and Protein serine/threonine/tyrosine kinase activity: A0A251RLJ3, A0A251RLP1, A0A251RLR0, A0A251RLU1, A0A251RRZ7, A0A251RTK8, A0A251RTX8, A0A251RWC7, A0A251S107, A0A251S996, A0A251S9J0, A0A251SB69, A0A251SGZ9, A0A251SJ60, A0A251SJV0, A0A251SK50, A0A251SQJ9, A0A251SZM9, A0A251T131, A0A251T399, MPAC1, A0A251T663, A0A251TIB5, A0A251TLF6, A0A251TPC1, A0A251TQ30, A0A251TRI6, A0A251TSJ9, A0A251TWV7, A0A251U1Q2, RNS1, A0A251U857, A0A251UAE7, A0A251UGC3, A0A251UHP6, A0A251ULC4, A0A251UPS1, A0A251USH0, A0A251UU38, A0A251UXF7, A0A251UY68, A0A251VE79, A0A251VH33, A0A251VKQ4, A0A251VLK4, A0A251VRW6
Mostly uncharacterized, incl. Blue (type 1) copper protein, binding site, and CDCA7/CDA7L: A0A251RLJ3, A0A251RLP1, A0A251RLR0, A0A251RLU1, A0A251RRZ7, A0A251RTK8, A0A251RTX8, A0A251RWC7, A0A251S107, A0A251S996, A0A251S9J0, A0A251SB69, A0A251SGZ9, A0A251SJ60, A0A251SJV0, A0A251SQJ9, A0A251SZM9, A0A251T131, A0A251T399, MPAC1, A0A251T663, A0A251TLF6, A0A251TPC1, A0A251TQ30, A0A251TRI6, A0A251TSJ9, A0A251TWV7, A0A251U1Q2, RNS1, A0A251U857, A0A251UGC3, A0A251UHP6, A0A251USH0, A0A251UU38, A0A251UY68, A0A251VE79, A0A251VH33, A0A251VLK4, A0A251VRW6
Mostly uncharacterized, incl. Blue (type 1) copper protein, binding site, and CDCA7/CDA7L: A0A251RLJ3, A0A251RLP1, A0A251RLR0, A0A251RLU1, A0A251RRZ7, A0A251RTK8, A0A251RTX8, A0A251RWC7, A0A251S996, A0A251S9J0, A0A251SB69, A0A251SJ60, A0A251SJV0, A0A251SQJ9, A0A251SZM9, A0A251T131, A0A251T399, MPAC1, A0A251T663, A0A251TPC1, A0A251TQ30, A0A251TRI6, A0A251TSJ9, A0A251TWV7, RNS1, A0A251U857, A0A251UGC3, A0A251UHP6, A0A251USH0, A0A251UU38, A0A251UY68, A0A251VE79, A0A251VH33, A0A251VLK4
Mixed, incl. Blue (type 1) copper protein, binding site, and CDCA7/CDA7L: A0A251RLP1, A0A251RTK8, A0A251RWC7, A0A251S9J0, A0A251SB69, A0A251SQJ9, A0A251SZM9, A0A251T399, MPAC1, A0A251TPC1, A0A251TQ30, A0A251TRI6, A0A251TSJ9, A0A251TWV7, RNS1, A0A251U857, A0A251UGC3, A0A251USH0, A0A251UU38, A0A251UY68, A0A251VE79, A0A251VLK4
Mixed, incl. Ribonuclease T2, His active site 1, and Blue (type 1) copper protein, binding site: A0A251RTK8, A0A251SB69, A0A251T399, MPAC1, A0A251TWV7, RNS1, A0A251U857, A0A251UGC3, A0A251UY68, A0A251VE79, A0A251VLK4
Mixed, incl. Blue (type 1) copper protein, binding site, and Tyrosine phosphatase family: A0A251SB69, MPAC1, A0A251TWV7, A0A251UGC3, A0A251VE79, A0A251VLK4
Nascent polypeptide-associated complex: A0A251S288, A0A251S292, NACA2, A0A251SJJ6, A0A251SMT3, A0A251SNL6, A0A251SP86, A0A251SPG0, BTF3, A0A251T739, A0A251TB65, A0A251U5U5, A0A251UKV9, A0A251UTH0, A0A251UYL3, BT3L4, NACA3
Non-membrane spanning protein tyrosine kinase activity, and Protein of unknown function DUF863, plant: A0A251SQJ9, A0A251TQ30, A0A251TRI6, A0A251TSJ9, A0A251UU38
NAC A/B domain superfamily: A0A251S292, NACA2, A0A251SJJ6, A0A251SP86, A0A251SPG0, BTF3, A0A251T739, A0A251TB65, A0A251U5U5, A0A251UKV9, A0A251UTH0, BT3L4
Mostly uncharacterized, incl. Cro/C1-type helix-turn-helix domain, and Ubiquitin-specific protease C-terminal: A0A251RLJ3, A0A251RLR0, A0A251RRZ7, A0A251RTX8, A0A251S996, A0A251SJ60, A0A251SJV0, A0A251T131, A0A251T663, A0A251UHP6, A0A251VH33
Mixed, incl. Cro/C1-type helix-turn-helix domain, and Ubiquitin-specific protease C-terminal: A0A251RLR0, A0A251RRZ7, A0A251S996, A0A251SJV0, A0A251UHP6, A0A251VH33
NAC A/B domain superfamily: A0A251SP86, BTF3, A0A251T739, A0A251TB65, BT3L4
Tyrosine kinase, catalytic domain, and Protein serine/threonine/tyrosine kinase activity: A0A251S107, A0A251SGZ9, A0A251TLF6, A0A251U1Q2, A0A251VRW6
Mixed, incl. SBP domain, and UspA: A0A251RLN4, A0A251RNL8, A0A251RTB3, A0A251RXR6, SPL14, A0A251S4W4, A0A251SD42, A0A251SNE9, A0A251SRC4, A0A251SU93, P2C62, A0A251T3E8, A0A251TGA0, SPL9, A0A251TLG2, A0A251TP60, A0A251TPE8, A0A251TZI4, A0A251UGH0, A0A251URR6, A0A251V192, A0A251V1Q1, A0A251V564, P2C44, A0A251V6Y0, A0A251VKQ3, A0A251VNE8
Mixed, incl. UspA, and X-domain of DnaJ-containing: A0A251RLN4, A0A251RTB3, A0A251RXR6, A0A251S4W4, A0A251SD42, A0A251SU93, P2C62, A0A251TGA0, A0A251TLG2, A0A251TP60, A0A251TPE8, A0A251URR6, A0A251V564, P2C44, A0A251V6Y0, A0A251VNE8
Mixed, incl. X-domain of DnaJ-containing, and Universal stress protein A family: A0A251SD42, A0A251SU93, P2C62, A0A251TGA0, A0A251TLG2, A0A251TP60, A0A251TPE8, A0A251URR6, A0A251V564, P2C44, A0A251V6Y0
X-domain of DnaJ-containing, and Serine/threonine phosphatases, family 2C, catalytic domain: A0A251SD42, P2C62, A0A251TGA0, A0A251TPE8, A0A251V6Y0
Mixed, incl. SBP domain, and AP2 domain: A0A251RNL8, SPL14, A0A251SNE9, A0A251SRC4, A0A251T3E8, SPL9, A0A251TZI4, A0A251UGH0, A0A251V192, A0A251V1Q1, A0A251VKQ3
Mixed, incl. AP2 domain, and Regulation of leaf formation: A0A251RNL8, SPL14, A0A251T3E8, SPL9, A0A251TZI4
SBP domain, and RNA demethylase ALKBH9B/ALKBH10B-like: A0A251SRC4, A0A251UGH0, A0A251V192, A0A251V1Q1, A0A251VKQ3
Mixed, incl. Universal stress protein A family, and Protein of unknown function, DUF573: A0A251RLZ0, A0A251RM79, A0A251RR30, A0A251RZ35, A0A251S3S1, A0A251S3Y3, A0A251S8Z9, A0A251S9S1, A0A251SJT1, A0A251T336, A0A251T528, A0A251T9B5, A0A251T9P3, A0A251TF20, A0A251TJA1, A0A251U116, A0A251U845, A0A251UAP6, A0A251UBS2, A0A251UBS4, A0A251UGZ5, A0A251ULI0, A0A251UX98, A0A251V0M2, A0A251V0N2, A0A251VAV9, A0A251VBK1, A0A251VF10, A0A251VFE2, A0A251VMX2, A0A251VN34, A0A251VPH8, A0A251VQ84, A0A251VRE8, A0A251VRZ5, A0A251VTP6
Mixed, incl. Universal stress protein A family, and F-box protein AUF1-like: A0A251RLZ0, A0A251RR30, A0A251S3S1, A0A251S3Y3, A0A251S8Z9, A0A251SJT1, A0A251T336, A0A251T9P3, A0A251TJA1, A0A251U116, A0A251UAP6, A0A251UBS2, A0A251UBS4, A0A251UGZ5, A0A251UX98, A0A251V0N2, A0A251VAV9, A0A251VF10, A0A251VFE2, A0A251VN34, A0A251VQ84, A0A251VRE8, A0A251VRZ5, A0A251VTP6
Universal stress protein A family, and F-box protein AUF1-like: A0A251RR30, A0A251S3S1, A0A251S3Y3, A0A251S8Z9, A0A251SJT1, A0A251UAP6, A0A251UBS2, A0A251UBS4, A0A251UX98, A0A251V0N2, A0A251VAV9, A0A251VF10, A0A251VFE2, A0A251VRE8, A0A251VRZ5, A0A251VTP6
F-box protein AUF1-like, and Universal stress protein A family: A0A251S3S1, A0A251S8Z9, A0A251SJT1, A0A251UAP6, A0A251UBS2, A0A251UBS4, A0A251V0N2, A0A251VAV9, A0A251VFE2, A0A251VTP6
F-box protein AUF1-like, and Tubby, C-terminal, conserved site: A0A251S3S1, A0A251SJT1, A0A251UAP6, A0A251V0N2, A0A251VTP6
Universal stress protein A family, and UspA: A0A251RR30, A0A251S3Y3, A0A251UX98, A0A251VF10, A0A251VRE8, A0A251VRZ5
NAC: A0A251SJJ6, A0A251SPG0, A0A251U5U5, A0A251UKV9, A0A251UTH0
Mixed, incl. Enzyme-substrate adaptor activity, and Kelch repeat F-box protein SAGL1-like: A0A251RLZ0, A0A251T336, A0A251T9P3, A0A251TJA1, A0A251U116, A0A251UGZ5, A0A251VN34, A0A251VQ84
